Organism: Roseateles saccharophilus. Proteins placed by automatic annotation (unreviewed entries).

Sub-pathway: L-glutamate 5-semialdehyde from L-glutamate
Step 1 of 2: glutamate 5-kinase (EC 2.7.2.11). Genes: proB (EV671_100911, A0A4R3V5X1)
  L-glutamate + ATP = L-glutamyl 5-phosphate + ADP [RHEA:14877]
Step 2 of 2: glutamate-5-semialdehyde dehydrogenase (EC 1.2.1.41). Genes: proA (EV671_103127, A0A4R3UJW7)
  L-glutamate 5-semialdehyde + phosphate + NADP(+) = L-glutamyl 5-phosphate + NADPH + H(+) [RHEA:19541]

Sub-pathway: L-proline from L-glutamate 5-semialdehyde
Step 1 of 1: pyrroline-5-carboxylate reductase (EC 1.5.1.2). Genes: proC (EV671_1007100, A0A4R3VAC4)
  L-proline + NADP(+) = (S)-1-pyrroline-5-carboxylate + NADPH + 2 H(+) [RHEA:14109]
  L-proline + NAD(+) = (S)-1-pyrroline-5-carboxylate + NADH + 2 H(+) [RHEA:14105]

Pathway: L-proline biosynthesis (amino-acid biosynthesis) in Roseateles saccharophilus.
